Pathway: Fatty acid biosynthesis - Actinotignum schaalii
KEGG pathway asg00061
Organism: Actinotignum schaalii (Prokaryotes > Bacteria > Actinomycetota > Actinotignum)
The steps and any description are KEGG's general ones. This genome's genes are matched to them by orthology.
Class: Metabolism > Lipid metabolism

## Fatty acid biosynthesis, elongation (module M00083, complete in this genome)
(1) Acetyl-[acyl-carrier protein] + Malonyl-[acyl-carrier protein] => Acetoacetyl-[acp]. Acetyl-[acyl-carrier protein] + Malonyl-[acyl-carrier protein] <=> Acetoacetyl-[acp] + CO2 + Acyl-carrier protein (R04355, EC 2.3.1.-). Catalysed by fatty acid synthase, bacteria type: FB03_03380.
(2) Acetoacetyl-[acp] <=> (3R)-3-Hydroxybutanoyl-[acyl-carrier protein]. (3R)-3-Hydroxybutanoyl-[acyl-carrier protein] + NADP+ <=> Acetoacetyl-[acp] + NADPH + H+ (R04533, EC 2.3.1.-). Catalysed by fatty acid synthase, bacteria type: FB03_03380.
(3) (3R)-3-Hydroxybutanoyl-[acyl-carrier protein] <=> But-2-enoyl-[acyl-carrier protein]. (3R)-3-Hydroxybutanoyl-[acyl-carrier protein] <=> But-2-enoyl-[acyl-carrier protein] + H2O (R04428, EC 2.3.1.-). Catalysed by fatty acid synthase, bacteria type: FB03_03380.
(4) But-2-enoyl-[acyl-carrier protein] <=> Butyryl-[acp]. Butyryl-[acp] + NAD+ <=> But-2-enoyl-[acyl-carrier protein] + NADH + H+ (R04429, EC 2.3.1.-). Catalysed by fatty acid synthase, bacteria type: FB03_03380.
(5) Butyryl-[acp] + Malonyl-[acyl-carrier protein] => 3-Oxohexanoyl-[acp]. Butyryl-[acp] + Malonyl-[acyl-carrier protein] <=> 3-Oxohexanoyl-[acp] + CO2 + Acyl-carrier protein (R04952, EC 2.3.1.-). Catalysed by fatty acid synthase, bacteria type: FB03_03380.
(6) 3-Oxohexanoyl-[acp] <=> (3R)-3-Hydroxyhexanoyl-[acyl-carrier protein]. (3R)-3-Hydroxyhexanoyl-[acyl-carrier protein] + NADP+ <=> 3-Oxohexanoyl-[acp] + NADPH + H+ (R04953, EC 2.3.1.-). Catalysed by fatty acid synthase, bacteria type: FB03_03380.
(7) (3R)-3-Hydroxyhexanoyl-[acyl-carrier protein] <=> trans-Hex-2-enoyl-[acp]. (3R)-3-Hydroxyhexanoyl-[acyl-carrier protein] <=> trans-Hex-2-enoyl-[acp] + H2O (R04954, EC 2.3.1.-). Catalysed by fatty acid synthase, bacteria type: FB03_03380.
(8) trans-Hex-2-enoyl-[acp] <=> Hexanoyl-[acp]. Hexanoyl-[acp] + NAD+ <=> trans-Hex-2-enoyl-[acp] + NADH + H+ (R04955, EC 2.3.1.-). Catalysed by fatty acid synthase, bacteria type: FB03_03380.
(9) Hexanoyl-[acp] + Malonyl-[acyl-carrier protein] => 3-Oxooctanoyl-[acp]. Hexanoyl-[acp] + Malonyl-[acyl-carrier protein] <=> 3-Oxooctanoyl-[acp] + CO2 + Acyl-carrier protein (R04957, EC 2.3.1.-). Catalysed by fatty acid synthase, bacteria type: FB03_03380.
(10) 3-Oxooctanoyl-[acp] <=> (3R)-3-Hydroxyoctanoyl-[acyl-carrier protein]. (3R)-3-Hydroxyoctanoyl-[acyl-carrier protein] + NADP+ <=> 3-Oxooctanoyl-[acp] + NADPH + H+ (R04536, EC 2.3.1.-). Catalysed by fatty acid synthase, bacteria type: FB03_03380.
(11) (3R)-3-Hydroxyoctanoyl-[acyl-carrier protein] <=> trans-Oct-2-enoyl-[acp]. (3R)-3-Hydroxyoctanoyl-[acyl-carrier protein] <=> trans-Oct-2-enoyl-[acp] + H2O (R04537, EC 2.3.1.-). Catalysed by fatty acid synthase, bacteria type: FB03_03380.
(12) trans-Oct-2-enoyl-[acp] <=> Octanoyl-[acp]. Octanoyl-[acp] + NAD+ <=> trans-Oct-2-enoyl-[acp] + NADH + H+ (R04958, EC 2.3.1.-). Catalysed by fatty acid synthase, bacteria type: FB03_03380.
(13) Octanoyl-[acp] + Malonyl-[acyl-carrier protein] => 3-Oxodecanoyl-[acp]. Octanoyl-[acp] + Malonyl-[acyl-carrier protein] <=> 3-Oxodecanoyl-[acp] + CO2 + Acyl-carrier protein (R04960, EC 2.3.1.-). Catalysed by fatty acid synthase, bacteria type: FB03_03380.
(14) 3-Oxodecanoyl-[acp] <=> (3R)-3-Hydroxydecanoyl-[acyl-carrier protein]. (3R)-3-Hydroxydecanoyl-[acyl-carrier protein] + NADP+ <=> 3-Oxodecanoyl-[acp] + NADPH (R04534, EC 2.3.1.-). Catalysed by fatty acid synthase, bacteria type: FB03_03380.
(15) (3R)-3-Hydroxydecanoyl-[acyl-carrier protein] <=> trans-Dec-2-enoyl-[acp]. (3R)-3-Hydroxydecanoyl-[acyl-carrier protein] <=> trans-Dec-2-enoyl-[acp] + H2O (R04535, EC 2.3.1.-). Catalysed by fatty acid synthase, bacteria type: FB03_03380.
(16) trans-Dec-2-enoyl-[acp] <=> Decanoyl-[acp]. Decanoyl-[acp] + NAD+ <=> trans-Dec-2-enoyl-[acp] + NADH + H+ (R04961, EC 2.3.1.-). Catalysed by fatty acid synthase, bacteria type: FB03_03380.
(17) Decanoyl-[acp] + Malonyl-[acyl-carrier protein] => 3-Oxododecanoyl-[acp]. Decanoyl-[acp] + Malonyl-[acyl-carrier protein] <=> 3-Oxododecanoyl-[acp] + CO2 + Acyl-carrier protein (R04963, EC 2.3.1.-). Catalysed by fatty acid synthase, bacteria type: FB03_03380.
(18) 3-Oxododecanoyl-[acp] <=> (3R)-3-Hydroxydodecanoyl-[acyl-carrier protein]. (3R)-3-Hydroxydodecanoyl-[acyl-carrier protein] + NADP+ <=> 3-Oxododecanoyl-[acp] + NADPH + H+ (R04964, EC 2.3.1.-). Catalysed by fatty acid synthase, bacteria type: FB03_03380.
(19) (3R)-3-Hydroxydodecanoyl-[acyl-carrier protein] <=> trans-Dodec-2-enoyl-[acp]. (3R)-3-Hydroxydodecanoyl-[acyl-carrier protein] <=> trans-Dodec-2-enoyl-[acp] + H2O (R04965, EC 2.3.1.-). Catalysed by fatty acid synthase, bacteria type: FB03_03380.
(20) trans-Dodec-2-enoyl-[acp] <=> Dodecanoyl-[acyl-carrier protein]. Dodecanoyl-[acyl-carrier protein] + NAD+ <=> trans-Dodec-2-enoyl-[acp] + NADH + H+ (R04724, EC 2.3.1.-). Catalysed by fatty acid synthase, bacteria type: FB03_03380.
(21) Dodecanoyl-[acyl-carrier protein] + Malonyl-[acyl-carrier protein] => 3-Oxotetradecanoyl-[acp]. Dodecanoyl-[acyl-carrier protein] + Malonyl-[acyl-carrier protein] <=> 3-Oxotetradecanoyl-[acp] + CO2 + Acyl-carrier protein (R04726, EC 2.3.1.-). Catalysed by fatty acid synthase, bacteria type: FB03_03380.
(22) 3-Oxotetradecanoyl-[acp] <=> (3R)-3-Hydroxytetradecanoyl-[acyl-carrier protein]. (3R)-3-Hydroxytetradecanoyl-[acyl-carrier protein] + NADP+ <=> 3-Oxotetradecanoyl-[acp] + NADPH + H+ (R04566, EC 2.3.1.-). Catalysed by fatty acid synthase, bacteria type: FB03_03380.
(23) (3R)-3-Hydroxytetradecanoyl-[acyl-carrier protein] <=> trans-Tetradec-2-enoyl-[acp]. (3R)-3-Hydroxytetradecanoyl-[acyl-carrier protein] <=> trans-Tetradec-2-enoyl-[acp] + H2O (R04568, EC 2.3.1.-). Catalysed by fatty acid synthase, bacteria type: FB03_03380.
(24) trans-Tetradec-2-enoyl-[acp] <=> Tetradecanoyl-[acp]. Tetradecanoyl-[acp] + NAD+ <=> trans-Tetradec-2-enoyl-[acp] + NADH + H+ (R04966, EC 2.3.1.-). Catalysed by fatty acid synthase, bacteria type: FB03_03380.
(25) Tetradecanoyl-[acp] + Malonyl-[acyl-carrier protein] => 3-Oxohexadecanoyl-[acp]. Tetradecanoyl-[acp] + Malonyl-[acyl-carrier protein] <=> 3-Oxohexadecanoyl-[acp] + CO2 + Acyl-carrier protein (R04968, EC 2.3.1.-). Catalysed by fatty acid synthase, bacteria type: FB03_03380.
(26) 3-Oxohexadecanoyl-[acp] <=> (3R)-3-Hydroxypalmitoyl-[acyl-carrier protein]. (3R)-3-Hydroxypalmitoyl-[acyl-carrier protein] + NADP+ <=> 3-Oxohexadecanoyl-[acp] + NADPH + H+ (R04543, EC 2.3.1.-). Catalysed by fatty acid synthase, bacteria type: FB03_03380.
(27) (3R)-3-Hydroxypalmitoyl-[acyl-carrier protein] <=> trans-Hexadec-2-enoyl-[acp]. (3R)-3-Hydroxypalmitoyl-[acyl-carrier protein] <=> trans-Hexadec-2-enoyl-[acp] + H2O (R04544, EC 2.3.1.-). Catalysed by fatty acid synthase, bacteria type: FB03_03380.
(28) trans-Hexadec-2-enoyl-[acp] <=> Hexadecanoyl-[acp]. Hexadecanoyl-[acp] + NAD+ <=> trans-Hexadec-2-enoyl-[acp] + NADH + H+ (R04969, EC 2.3.1.-). Catalysed by fatty acid synthase, bacteria type: FB03_03380.

## Fatty acid biosynthesis, initiation (module M00082, partly present)
(1) Acetyl-CoA <=> Malonyl-CoA. ATP + Acetyl-CoA + HCO3- <=> ADP + Orthophosphate + Malonyl-CoA (R00742, EC 6.4.1.2). Catalysed by acetyl-CoA/propionyl-CoA/long-chain acyl-CoA carboxylase, biotin carboxylase, biotin carboxyl carrier protein: FB03_03390.
(2) Malonyl-CoA => Malonyl-[acyl-carrier protein]. Malonyl-CoA + Acyl-carrier protein <=> CoA + Malonyl-[acyl-carrier protein] (R01626, EC 2.3.1.-). Catalysed by fatty acid synthase, bacteria type: FB03_03380.
(3) From the substrate of step 1: Acetyl-CoA => Acetyl-[acyl-carrier protein]. Acetyl-CoA + Acyl-carrier protein <=> CoA + Acetyl-[acyl-carrier protein] (R01624, EC 2.3.1.-). Catalysed by fatty acid synthase, bacteria type: FB03_03380.
(4) Acetyl-[acyl-carrier protein] + Malonyl-[acyl-carrier protein] => Acetoacetyl-[acp]. Reaction R04355 (FB03_03380), as in step 1 of module M00083.

## Further reactions
  Hexadecanoic acid => Palmitoyl-CoA. ATP + Hexadecanoic acid + CoA <=> AMP + Palmitoyl-CoA + Diphosphate (R01280, EC 6.2.1.3). Catalysed by long-chain-fatty-acid---CoA ligase: FB03_02990, FB03_00375.
  Hexadecanoyl-[acp] + Malonyl-[acyl-carrier protein] => 3-Oxostearoyl-[acp]. Hexadecanoyl-[acp] + Malonyl-[acyl-carrier protein] <=> 3-Oxostearoyl-[acp] + Acyl-carrier protein + CO2 (R07762, EC 2.3.1.-). Catalysed by fatty acid synthase, bacteria type: FB03_03380.
  3-Oxostearoyl-[acp] <=> (3R)-3-Hydroxyoctadecanoyl-[acyl-carrier protein]. 3-Oxostearoyl-[acp] + NADPH + H+ <=> (3R)-3-Hydroxyoctadecanoyl-[acyl-carrier protein] + NADP+ (R07763, EC 2.3.1.-). Catalysed by fatty acid synthase, bacteria type: FB03_03380.
  (3R)-3-Hydroxyoctadecanoyl-[acyl-carrier protein] <=> (2E)-Octadecenoyl-[acp]. (3R)-3-Hydroxyoctadecanoyl-[acyl-carrier protein] <=> (2E)-Octadecenoyl-[acp] + H2O (R07764, EC 2.3.1.-). Catalysed by fatty acid synthase, bacteria type: FB03_03380.
  (2E)-Octadecenoyl-[acp] <=> Octadecanoyl-[acyl-carrier protein]. (2E)-Octadecenoyl-[acp] + NADH + H+ <=> Octadecanoyl-[acyl-carrier protein] + NAD+ (R07765, EC 2.3.1.-). Catalysed by fatty acid synthase, bacteria type: FB03_03380.
  Hexadecanoyl-[acp] => Palmitoyl-CoA. Hexadecanoyl-[acp] + CoA <=> Palmitoyl-CoA + Acyl-carrier protein (R10700, EC 2.3.1.-). Catalysed by fatty acid synthase, bacteria type: FB03_03380.
  Long-chain fatty acid => Long-chain acyl-CoA. ATP + Long-chain fatty acid + CoA <=> AMP + Diphosphate + Long-chain acyl-CoA (R00390, EC 6.2.1.3). Catalysed by long-chain-fatty-acid---CoA ligase: FB03_02990, FB03_00375.
  Malonyl-CoA + Acetyl-CoA => Long-chain acyl-CoA. Acetyl-CoA + n Malonyl-CoA + n NADPH + n NADH + 2n H+ <=> Long-chain acyl-CoA + n CoA + n CO2 + n NADP+ + n NAD+ + n H2O (R12328, EC 2.3.1.-). Catalysed by fatty acid synthase, bacteria type: FB03_03380.

## Modules complete in this genome
  beta-Oxidation, acyl-CoA synthesis (M00086)
  Fatty acid biosynthesis, elongation (M00083)
